Vibrio cyclitrophicus ZF270
===========================

Carbohydrate-active enzymes of this genome, by CAZy family (locus or protein name [GenBank protein]).
Taxonomy ID: 1136176
Lineage: cellular organisms; Bacteria; Pseudomonadati; Pseudomonadota; Gammaproteobacteria; Vibrionales; Vibrionaceae; Vibrio; Vibrio cyclitrophicus
Glycoside Hydrolases (GH) in 44 proteins; GlycosylTransferases (GT) in 32 proteins; Polysaccharide Lyases (PL) in 11 proteins; Carbohydrate Esterases (CE) in 3 proteins; Auxiliary Activitys (AA) in 1 proteins; Carbohydrate-Binding Modules (CBM) in 16 proteins

GH1 (2): QYQ95_19805 [WZS87354.1]; QYQ95_18570 [WZS88531.1]
GH2 (2): QYQ95_03235 [WZS86313.1]; QYQ95_04835 [WZS86619.1]
GH3 (1): QYQ95_12370 (NagZ) [WZS85252.1]
GH9 (1): QYQ95_02760 [WZS86221.1]
GH13 (5): QYQ95_21255 [WZS87631.1]; QYQ95_03515 (TreC) [WZS86367.1]; QYQ95_20860 [WZS87556.1]; QYQ95_20105 [WZS87413.1]; QYQ95_00035 [WZS85761.1]
GH18+CBM5 (1): QYQ95_18720 [WZS88558.1]
GH18+CBM5+CBM73 (1): QYQ95_08075 [WZS84463.1]
GH20 (2): QYQ95_02750 [WZS86219.1]; QYQ95_11270 [WZS85065.1]
GH23 (4): QYQ95_12310 [WZS85240.1]; QYQ95_12340 (SltY) [WZS85246.1]; QYQ95_02050 (MltC) [WZS86096.1]; QYQ95_11770 (MltF) [WZS85142.1]
GH23+CBM50+CBM50+CBM50 (1): QYQ95_03740 [WZS86411.1]
GH32 (1): QYQ95_18260 [WZS88470.1]
GH36 (2): QYQ95_04850 [WZS86622.1]; QYQ95_03200 [WZS86306.1]
GH38 (1): QYQ95_22165 (MngB) [WZS87796.1]
GH73 (1): QYQ95_11055 (FlgJ) [WZS85024.1]
GH77 (1): QYQ95_20210 (MalQ) [WZS87431.1]
GH94 (2): QYQ95_02745 [WZS86218.1]; QYQ95_18560 [WZS88529.1]
GH102 (1): QYQ95_11685 (MltA) [WZS85127.1]
GH103 (1): QYQ95_04415 [WZS86542.1]
GH116 (1): QYQ95_18550 [WZS88527.1]
GHnc (7): QYQ95_23035 [WZS88769.1]; QYQ95_07290 [WZS87084.1]; QYQ95_23060 [WZS88767.1]; QYQ95_02515 [WZS86174.1]; QYQ95_16635 [WZS88179.1]; QYQ95_05090 (MltG) [WZS86667.1]; QYQ95_11535 [WZS85098.1]
GT1 (1): QYQ95_13065 [WZS85384.1]
GT2 (8): QYQ95_14045 [WZS85545.1]; QYQ95_14185 [WZS85571.1]; QYQ95_10385 [WZS84901.1]; QYQ95_03175 [WZS86301.1]; QYQ95_11195 [WZS85050.1]; QYQ95_05620 [WZS86771.1]; QYQ95_09345 [WZS84702.1]; QYQ95_07575 [WZS84371.1]
GT4 (7): QYQ95_07570 [WZS84370.1]; QYQ95_13900 [WZS85517.1]; QYQ95_07545 [WZS84365.1]; QYQ95_13935 [WZS85524.1]; QYQ95_14180 [WZS85570.1]; QYQ95_10390 [WZS84902.1]; QYQ95_13920 [WZS85521.1]
GT5 (1): QYQ95_05350 (GlgA) [WZS86719.1]
GT9 (1): QYQ95_14205 [WZS85575.1]
GT19 (1): QYQ95_03695 (LpxB) [WZS86402.1]
GT25 (2): QYQ95_14215 [WZS85577.1]; QYQ95_14135 [WZS85561.1]
GT28 (1): QYQ95_12740 (MurG) [WZS85324.1]
GT30 (1): QYQ95_14195 (WaaA) [WZS85573.1]
GT35 (1): QYQ95_20205 [WZS87430.1]
GT51 (2): QYQ95_01190 [WZS85954.1]; QYQ95_02695 (MrcB) [WZS86208.1]
GT119 (2): QYQ95_12745 (FtsW) [WZS85325.1]; QYQ95_11530 (RodA) [WZS85097.1]
GT121 (2): QYQ95_07550 [WZS84366.1]; QYQ95_14130 [WZS85560.1]
GTnc (2): QYQ95_22540 [WZS87856.1]; QYQ95_07560 [WZS84368.1]
PL6 (1): QYQ95_06475 [WZS86933.1]
PL7 (4): QYQ95_15635 [WZS87986.1]; QYQ95_11830 [WZS85153.1]; QYQ95_06420 [WZS86922.1]; QYQ95_22140 [WZS87792.1]
PL7+PL7 (1): QYQ95_06400 [WZS86918.1]
PL15 (1): QYQ95_06385 [WZS86916.1]
PL17 (3): QYQ95_20585 [WZS87501.1]; QYQ95_06320 [WZS86903.1]; QYQ95_06325 [WZS86904.1]
CE4 (1): QYQ95_18415 (PuuE) [WZS88500.1]
CE9 (1): QYQ95_04195 (NagA) [WZS86499.1]
CE11 (1): QYQ95_12715 (LpxC) [WZS85319.1]
AA10+CBM5 (1): QYQ95_08490 [WZS84539.1]
CBM4+GH9 (1): QYQ95_21725 [WZS87717.1]
CBM5+GH18+CBM5 (1): QYQ95_21840 [WZS87736.1]
CBM5+GH19 (1): QYQ95_11930 [WZS85172.1]
CBM32+PL7 (1): QYQ95_06405 [WZS86919.1]
CBM41+CBM48+GH13 (1): QYQ95_20100 (PulA) [WZS88643.1]
CBM48+GH13 (2): QYQ95_20215 (GlgB) [WZS87432.1]; QYQ95_20085 (GlgX) [WZS87410.1]
CBM50 (2): QYQ95_02390 (NlpD) [WZS86160.1]; QYQ95_14970 [WZS85710.1]
CBM50+CBM50+CBM50 (1): QYQ95_13635 [WZS85482.1]